L-threonine biosynthesis in Candidatus Riesia pediculicola USDA

Class: Amino-acid biosynthesis. Proteins placed by automatic annotation (unreviewed entries).

Sub-pathway: L-threonine from L-aspartate
Step 1 of 5: aspartate kinase (EC 2.7.2.4). Genes: RIEPE_0545 (D4G8W9)
  L-aspartate + ATP = 4-phospho-L-aspartate + ADP [RHEA:23776]
